EMBL GEMs Bacillus caseinilyticus SP: Fatty Acid Degradation
Organism: Bacillus caseinilyticus SP
3 reactions and 6 genes.
The model file names no subsystems; reactions are grouped by the subsystem or pathway that their identifiers have in BiGG, VMH, KEGG or MetaCyc, so a group may be only a fragment of its pathway.

1. Acyl-CoA dehydrogenase (butanoyl-CoA) (ACOAD1), EC 1.3.99.2
   Crotonoyl-CoA + H+ + NADH → Butanoyl-CoA + NAD+  (cytosol)
   Genes: WP_090884497.1 or WP_090890494.1 or WP_090891856.1 or WP_090891857.1 or WP_090892927.1

2. Acyl-CoA dehydrogenase (hexanoyl-CoA) (ACOAD2), EC 1.3.1.44
   H+ + Trans-Hex-2-enoyl-CoA + NADH → Hexanoyl-CoA (n-C6:0CoA) + NAD+  (cytosol)
   Genes: WP_090891856.1 or WP_090891857.1

3. Fatty acid  CoA ligase  tetradecanoate (FACOAL140)
   ATP + CoA + Tetradecanoate (n-C14:0) → AMP + Diphosphate + Tetradecanoyl-CoA (n-C14:0CoA)  (cytosol)
   Genes: WP_090892253.1

Genes: WP_090884497.1, WP_090890494.1, WP_090891856.1, WP_090891857.1, WP_090892927.1, WP_090892253.1